Isopentenyl diphosphate biosynthesis via DXP pathway in Ferrimonas balearica DSM 9799

Class: Isoprenoid biosynthesis. Proteins placed by automatic annotation (unreviewed entries).

Sub-pathway: isopentenyl diphosphate from 1-deoxy-D-xylulose 5-phosphate
Step 1 of 6: 1-deoxy-D-xylulose-5-phosphate reductoisomerase (EC 1.1.1.267). Genes: dxr (Fbal_0958, E1SU20)
  2-C-methyl-D-erythritol 4-phosphate + NADP(+) = 1-deoxy-D-xylulose 5-phosphate + NADPH + H(+) [RHEA:13717]
Step 2 of 6: 2-C-methyl-D-erythritol 4-phosphate cytidylyltransferase (EC 2.7.7.60). Genes: ispD (Fbal_0847, E1ST00)
  2-C-methyl-D-erythritol 4-phosphate + CTP + H(+) = 4-CDP-2-C-methyl-D-erythritol + diphosphate [RHEA:13429]
Step 3 of 6: 4-(cytidine 5'-diphospho)-2-C-methyl-D-erythritol kinase (EC 2.7.1.148). Genes: ispE (Fbal_2828, E1SS98)
  4-CDP-2-C-methyl-D-erythritol + ATP = 4-CDP-2-C-methyl-D-erythritol 2-phosphate + ADP + H(+) [RHEA:18437]
Step 4 of 6: 2-C-methyl-D-erythritol 2,4-cyclodiphosphate synthase (EC 4.6.1.12). Genes: ispF (Fbal_0848, E1ST01)
  4-CDP-2-C-methyl-D-erythritol 2-phosphate = 2-C-methyl-D-erythritol 2,4-cyclic diphosphate + CMP [RHEA:23864]
Step 5 of 6: (E)-4-hydroxy-3-methylbut-2-enyl-diphosphate synthase (flavodoxin) (EC 1.17.7.3). Genes: ispG (Fbal_2747, E1SRM8)
  (2E)-4-hydroxy-3-methylbut-2-enyl diphosphate + oxidized [flavodoxin] + H2O + 2 H(+) = 2-C-methyl-D-erythritol 2,4-cyclic diphosphate + reduced [flavodoxin] [RHEA:43604]
Step 6 of 6: 4-hydroxy-3-methylbut-2-enyl diphosphate reductase (EC 1.17.7.4). Genes: ispH (Fbal_0786, E1SSF5)
  isopentenyl diphosphate + 2 oxidized [2Fe-2S]-[ferredoxin] + H2O = (2E)-4-hydroxy-3-methylbut-2-enyl diphosphate + 2 reduced [2Fe-2S]-[ferredoxin] + 2 H(+) [RHEA:24488]
  dimethylallyl diphosphate + 2 oxidized [2Fe-2S]-[ferredoxin] + H2O = (2E)-4-hydroxy-3-methylbut-2-enyl diphosphate + 2 reduced [2Fe-2S]-[ferredoxin] + 2 H(+) [RHEA:24825]
